A KEGG organism pathway
Organism: Candidatus Filomicrobium marinum Y (Prokaryotes > Bacteria > Alphaproteobacteria > Filomicrobium)
The steps and any description are KEGG's general ones. This genome's genes are matched to them by orthology.

[Reaction sequence 1]
Step 1: Propanoyl-CoA => (S)-Methylmalonyl-CoA. ATP + Propanoyl-CoA + HCO3- <=> ADP + Orthophosphate + (S)-Methylmalonyl-CoA (R01859, EC 6.4.1.3). Catalysed by propionyl-CoA carboxylase alpha subunit: BN1229_v1_0478; propionyl-CoA carboxylase beta subunit: pccB (BN1229_v1_0472).
Step 2: (S)-Methylmalonyl-CoA <=> (R)-Methylmalonyl-CoA. (R)-Methylmalonyl-CoA <=> (S)-Methylmalonyl-CoA (R02765, EC 5.1.99.1). Catalysed by methylmalonyl-CoA/ethylmalonyl-CoA epimerase: BN1229_v1_2916.
Step 3: (R)-Methylmalonyl-CoA <=> Succinyl-CoA (R00833, EC 5.4.99.2). Catalysed by methylmalonyl-CoA mutase: yliK (BN1229_v1_2395), mutA (BN1229_v1_2396).

[Further reactions]
  L-Leucine <=> 4-Methyl-2-oxopentanoate. L-Leucine + 2-Oxoglutarate <=> 4-Methyl-2-oxopentanoate + L-Glutamate (R01090, EC 2.6.1.42). Catalysed by branched-chain amino acid aminotransferase: ilvE (BN1229_v1_2450).
  Enzyme N6-(dihydrolipoyl)lysine => Enzyme N6-(lipoyl)lysine. Enzyme N6-(dihydrolipoyl)lysine + NAD+ <=> Enzyme N6-(lipoyl)lysine + NADH + H+ (R07618, EC 1.8.1.4). Catalysed by dihydrolipoyl dehydrogenase: lpd (BN1229_v1_1127), pdhL (BN1229_v1_2185).
  2-Methylbut-2-enoyl-CoA => (2S,3S)-3-Hydroxy-2-methylbutanoyl-CoA. (2S,3S)-3-Hydroxy-2-methylbutanoyl-CoA <=> 2-Methylbut-2-enoyl-CoA + H2O (R04204, EC 4.2.1.17). Catalysed by enoyl-CoA hydratase: paaF (BN1229_v1_0812), fadB (BN1229_v1_1287); 3-hydroxyacyl-CoA dehydrogenase / enoyl-CoA hydratase / 3-hydroxybutyryl-CoA epimerase: BN1229_v1_3032.
  (2S,3S)-3-Hydroxy-2-methylbutanoyl-CoA <=> 2-Methylacetoacetyl-CoA. (2S,3S)-3-Hydroxy-2-methylbutanoyl-CoA + NAD+ <=> 2-Methylacetoacetyl-CoA + NADH + H+ (R04203, EC 1.1.1.35). Catalysed by 3-hydroxyacyl-CoA dehydrogenase / enoyl-CoA hydratase / 3-hydroxybutyryl-CoA epimerase: BN1229_v1_3032.
  Acetyl-CoA <=> Acetoacetyl-CoA. 2 Acetyl-CoA <=> CoA + Acetoacetyl-CoA (R00238, EC 2.3.1.9). Catalysed by acetyl-CoA C-acetyltransferase: phbA (BN1229_v1_1522), yqeF (BN1229_v1_1536), fadI (BN1229_v1_3033).
  2-Methylprop-2-enoyl-CoA => (S)-3-Hydroxyisobutyryl-CoA. 2-Methylprop-2-enoyl-CoA + H2O <=> (S)-3-Hydroxyisobutyryl-CoA (R04224, EC 4.2.1.17). Catalysed by enoyl-CoA hydratase: paaF, fadB; 3-hydroxyacyl-CoA dehydrogenase / enoyl-CoA hydratase / 3-hydroxybutyryl-CoA epimerase: BN1229_v1_3032.
  3-Methylcrotonyl-CoA <=> 3-Hydroxyisovaleryl-CoA. 3-Hydroxyisovaleryl-CoA <=> 3-Methylcrotonyl-CoA + H2O (R04137, EC 4.2.1.17). Catalysed by enoyl-CoA hydratase: paaF, fadB; 3-hydroxyacyl-CoA dehydrogenase / enoyl-CoA hydratase / 3-hydroxybutyryl-CoA epimerase: BN1229_v1_3032.
  L-Valine <=> 3-Methyl-2-oxobutanoic acid. L-Valine + 2-Oxoglutarate <=> 3-Methyl-2-oxobutanoic acid + L-Glutamate (R01214, EC 2.6.1.42). Catalysed by branched-chain amino acid aminotransferase: ilvE.
  2-Methyl-3-oxopropanoate => Propanoyl-CoA. 2-Methyl-3-oxopropanoate + CoA + NAD+ <=> Propanoyl-CoA + CO2 + NADH + H+ (R00922, EC 1.2.1.27). Catalysed by malonate-semialdehyde dehydrogenase (acetylating) / methylmalonate-semialdehyde dehydrogenase: mmsA (BN1229_v1_4031).
  L-Isoleucine <=> (S)-3-Methyl-2-oxopentanoic acid. L-Isoleucine + 2-Oxoglutarate <=> (S)-3-Methyl-2-oxopentanoic acid + L-Glutamate (R02199, EC 2.6.1.42). Catalysed by branched-chain amino acid aminotransferase: ilvE.
  L-3-Aminoisobutanoate <=> (S)-Methylmalonate semialdehyde. L-Alanine + (S)-Methylmalonate semialdehyde <=> Pyruvate + L-3-Aminoisobutanoate (R04187, EC 2.6.1.18). Catalysed by beta-alanine--pyruvate transaminase: BN1229_v1_0204.

Name of this pathway: Valine, leucine and isoleucine degradation - Candidatus Filomicrobium marinum Y
KEGG pathway fiy00280
Class: Metabolism > Amino acid metabolism

[Modules complete in this genome]
  Propanoyl-CoA metabolism, propanoyl-CoA => succinyl-CoA (M00741)
